Phospholipid metabolism in Hymenobacter ginkgonis

Class: Lipid metabolism. Proteins placed by automatic annotation (unreviewed entries).

Member: acyl phosphate:glycerol-3-phosphate acyltransferase (EC 2.3.1.275). Genes: plsY (GO988_16265, A0A7K1THU5)
  an acyl phosphate + sn-glycerol 3-phosphate = a 1-acyl-sn-glycero-3-phosphate + phosphate [RHEA:34075]
Member: phosphate acyltransferase (EC 2.3.1.274). Genes: plsX (GO988_03560, A0A7K1TAI1)
  a fatty acyl-[ACP] + phosphate = an acyl phosphate + holo-[ACP] [RHEA:42292]
